Complex: Predicted complex CGGBP1-PAX3-SPIN1-SPIN2B and others
Organism: Homo sapiens
Complex Portal accession: CPX-20046

Components:
- PAX3 (Paired box protein Pax-3, UniProt P23760)
- ZNF528 (Zinc finger protein 528, UniProt Q3MIS6)
- SPIN4 (Spindlin-4, UniProt Q56A73)
- SPIN3 (Spindlin-3, UniProt Q5JUX0)
- ZNF324B (Zinc finger protein 324B, UniProt Q6AW86)
- YRDC (Threonylcarbamoyl-AMP synthase, UniProt Q86U90)
- SPIN2B (Spindlin-2B, UniProt Q9BPZ2)
- SPINDOC (Spindlin interactor and repressor of chromatin-binding protein, UniProt Q9BUA3)
- CGGBP1 (CGG triplet repeat-binding protein 1, UniProt Q9UFW8)
- SPIN1 (Spindlin-1, UniProt Q9Y657)

hu.MAP: huMAP3_14120.1
Evidence: machine learning method evidence used in automatic assertion (ECO:0008004)